Organism: Triticum dicoccoides
Source: MapMan bin assignment (PLAZA 5.0)

Genes assigned to this bin (6):
LOC119266682, LOC119274391, TRIDC1BG004810, TRIDC2AG003640, TRIDC2AG016400, TRIDC7AG055230

MapMan bin: Solute transport > carrier-mediated transport > CPA superfamily > CPA-1 family > proton:lithium/sodium cation antiporter (SOS1)
Identifier: 24.2.8.1.2
Parent bin: Solute transport > carrier-mediated transport > CPA superfamily > CPA-1 family
